One subsystem of EMBL GEMs Streptomyces tsukubensis F601, a genome-scale metabolic model of Streptomyces tsukubensis F601: 175 reactions and 83 genes.
The model file names no subsystems; reactions are grouped by the subsystem or pathway that their identifiers have in BiGG, VMH, KEGG or MetaCyc, so a group may be only a fragment of its pathway.

1. 1,2 diacylglycerol transport via flipping (periplasm to cytoplasm, n-C12:0)
   1,2-Diacyl-sn-glycerol (didodecanoyl, n-C12:0) [periplasm] → 1,2-Diacyl-sn-glycerol (didodecanoyl, n-C12:0) [cytosol]

2. 1,2 diacylglycerol transport via flipping (periplasm to cytoplasm, n-C14:0)
   1,2-Diacyl-sn-glycerol (ditetradecanoyl, n-C14:0) [periplasm] → 1,2-Diacyl-sn-glycerol (ditetradecanoyl, n-C14:0) [cytosol]

3. 1,2 diacylglycerol transport via flipping (periplasm to cytoplasm, n-C14:1)
   1,2-Diacyl-sn-glycerol (ditetradec-7-enoyl, n-C14:1) [periplasm] → 1,2-Diacyl-sn-glycerol (ditetradec-7-enoyl, n-C14:1) [cytosol]

4. 1,2 diacylglycerol transport via flipping (periplasm to cytoplasm, n-C16:0)
   1,2-Diacyl-sn-glycerol (dihexadecanoyl, n-C16:0) [periplasm] → 1,2-Diacyl-sn-glycerol (dihexadecanoyl, n-C16:0) [cytosol]

5. 1,2 diacylglycerol transport via flipping (periplasm to cytoplasm, n-C16:1)
   1,2-Diacyl-sn-glycerol (dihexadec-9-enoyl, n-C16:1) [periplasm] → 1,2-Diacyl-sn-glycerol (dihexadec-9-enoyl, n-C16:1) [cytosol]

6. 1,2 diacylglycerol transport via flipping (periplasm to cytoplasm, n-C18:0)
   1,2-Diacyl-sn-glycerol (dioctadecanoyl, n-C18:0) [periplasm] → 1,2-Diacyl-sn-glycerol (dioctadecanoyl, n-C18:0) [cytosol]

7. 1,2 diacylglycerol transport via flipping (periplasm to cytoplasm, n-C18:1)
   1,2-Diacyl-sn-glycerol (dioctadec-11-enoyl, n-C18:1) [periplasm] → 1,2-Diacyl-sn-glycerol (dioctadec-11-enoyl, n-C18:1) [cytosol]

8. 2-Acyl-sn-glycero-3-phosphoethanolamine (n-C12:0) transporter via facilitated diffusion (periplasm)
   2-Acyl-sn-glycero-3-phosphoethanolamine (n-C12:0) [periplasm] → 2-Acyl-sn-glycero-3-phosphoethanolamine (n-C12:0) [cytosol]

9. 2-Acyl-sn-glycero-3-phosphoethanolamine (n-C14:0) transporter via facilitated diffusion (periplasm)
   2-Acyl-sn-glycero-3-phosphoethanolamine (n-C14:0) [periplasm] → 2-Acyl-sn-glycero-3-phosphoethanolamine (n-C14:0) [cytosol]

10. 2-Acyl-sn-glycero-3-phosphoethanolamine (n-C14:1) transporter via facilitated diffusion (periplasm)
   2-Acyl-sn-glycero-3-phosphoethanolamine (n-C14:1) [periplasm] → 2-Acyl-sn-glycero-3-phosphoethanolamine (n-C14:1) [cytosol]

11. 2-Acyl-sn-glycero-3-phosphoethanolamine (n-C16:0) transporter via facilitated diffusion (periplasm)
   2-Acyl-sn-glycero-3-phosphoethanolamine (n-C16:0) [periplasm] → 2-Acyl-sn-glycero-3-phosphoethanolamine (n-C16:0) [cytosol]

12. 2-Acyl-sn-glycero-3-phosphoethanolamine (n-C16:1) transporter via facilitated diffusion (periplasm)
   2-Acyl-sn-glycero-3-phosphoethanolamine (n-C16:1) [periplasm] → 2-Acyl-sn-glycero-3-phosphoethanolamine (n-C16:1) [cytosol]

13. 2-Acyl-sn-glycero-3-phosphoethanolamine (n-C18:0) transporter via facilitated diffusion (periplasm)
   2-Acyl-sn-glycero-3-phosphoethanolamine (n-C18:0) [periplasm] → 2-Acyl-sn-glycero-3-phosphoethanolamine (n-C18:0) [cytosol]

14. 2-Acyl-sn-glycero-3-phosphoethanolamine (n-C18:1) transporter via facilitated diffusion (periplasm)
   2-Acyl-sn-glycero-3-phosphoethanolamine (n-C18:1) [periplasm] → 2-Acyl-sn-glycero-3-phosphoethanolamine (n-C18:1) [cytosol]

15. 2-Acyl-sn-glycero-3-phosphoglycerol (n-C16:1) transporter via facilitated diffusion (periplasm)
   2-Acyl-sn-glycero-3-phosphoglycerol (n-C16:1) [periplasm] → 2-Acyl-sn-glycero-3-phosphoglycerol (n-C16:1) [cytosol]

16. 2-Acyl-sn-glycero-3-phosphoglycerol (n-C18:1) transporter via facilitated diffusion (periplasm)
   2-Acyl-sn-glycero-3-phosphoglycerol (n-C18:1) [periplasm] → 2-Acyl-sn-glycero-3-phosphoglycerol (n-C18:1) [cytosol]

17. 2DHGLCNkt tpp
   H+ [periplasm] + 2-Dehydro-D-gluconate [periplasm] → H+ [cytosol] + 2-Dehydro-D-gluconate [cytosol]

18. H+/Isovalerate symport (periplasm)
   H+ [periplasm] + 3-Methylbutanoic acid [periplasm] → H+ [cytosol] + 3-Methylbutanoic acid [cytosol]
   Genes: WP_077972901.1

19. Na+/Isovalerate symport (periplasm)
   Sodium [periplasm] + 3-Methylbutanoic acid [periplasm] → Sodium [cytosol] + 3-Methylbutanoic acid [cytosol]
   Genes: WP_077972901.1

20. 4-hydroxybenzoaldehyde transport in via proton symport  (periplasm)
   H+ [periplasm] + 4-Hydroxybenzaldehyde [periplasm] → H+ [cytosol] + 4-Hydroxybenzaldehyde [cytosol]

21. 4 hydroxyphenylacetate transport in via proton symport periplasm
   H+ [periplasm] + 4-Hydroxyphenylacetate [periplasm] → H+ [cytosol] + 4-Hydroxyphenylacetate [cytosol]
   Genes: WP_077965395.1

22. 4-hydroxy-L-threonine transport
   H+ [periplasm] + 4-Hydroxy-L-threonine [periplasm] ⇌ 4-Hydroxy-L-threonine [cytosol] + H+ [cytosol]

23. N-acetylneuraminate proton symport (periplasm)
   N-Acetylneuraminate [periplasm] + H+ [periplasm] → N-Acetylneuraminate [cytosol] + H+ [cytosol]
   Genes: WP_077964127.1

24. Acetate reversible transport via proton symport (periplasm)
   Acetate [periplasm] + H+ [periplasm] ⇌ Acetate [cytosol] + H+ [cytosol]
   Genes: WP_077968119.1 or WP_077972901.1

25. Na+/Acetate symport (periplasm)
   Acetate [periplasm] + Sodium [periplasm] ⇌ Acetate [cytosol] + Sodium [cytosol]
   Genes: WP_077972901.1

26. Adenine transport via proton symport (reversible) (periplasm)
   Adenine [periplasm] + H+ [periplasm] ⇌ Adenine [cytosol] + H+ [cytosol]
   Genes: WP_077973515.1

27. Adenosine transport in via proton symport (periplasm)
   Adenosine [periplasm] + H+ [periplasm] ⇌ Adenosine [cytosol] + H+ [cytosol]

28. 2-oxoglutarate reversible transport via symport (periplasm)
   2-Oxoglutarate [periplasm] + H+ [periplasm] ⇌ 2-Oxoglutarate [cytosol] + H+ [cytosol]
   Genes: WP_077968253.1

29. D-alanyl-D-alanine (DalaDala) transport via ABC system (periplasm)
   ATP [cytosol] + H2O [cytosol] + D-Alanyl-D-alanine [periplasm] → ADP [cytosol] + D-Alanyl-D-alanine [cytosol] + H+ [cytosol] + Phosphate [cytosol]
   Genes: (WP_077965526.1 and WP_077965916.1 and WP_077966246.1 and WP_077966261.1 and WP_077969959.1) or (WP_077965916.1 and WP_077966246.1 and WP_077966261.1 and WP_077966267.1 and WP_077969959.1)

30. L-arginine transport via ABC system (periplasm), EC 3.6.3.21
   ATP [cytosol] + H2O [cytosol] + L-Arginine [periplasm] → ADP [cytosol] + L-Arginine [cytosol] + H+ [cytosol] + Phosphate [cytosol]
   Genes: WP_077966038.1 and WP_077966505.1

31. L-asparagine reversible transport via proton symport (periplasm)
   L-Asparagine [periplasm] + H+ [periplasm] ⇌ L-Asparagine [cytosol] + H+ [cytosol]
   Genes: WP_077965742.1

32. Arsenite transporter via sodium antiport (periplasm)
   Arsenite [cytosol] + Sodium [periplasm] → Sodium [cytosol] + Arsenite [periplasm]
   Genes: WP_077972886.1

33. Arsenite efflux via ATP hydrolysis (periplasm), EC 3.6.3.16
   Arsenite [cytosol] + ATP [cytosol] + H2O [cytosol] → ADP [cytosol] + H+ [cytosol] + Phosphate [cytosol] + Arsenite [periplasm]
   Genes: WP_077969068.1

34. Aspartate transport via proton symport (2 H) (periplasm)
   L-Aspartate [periplasm] + 2 H+ [periplasm] → L-Aspartate [cytosol] + 2 H+ [cytosol]
   Genes: WP_077968119.1

35. L-aspartate transport in via proton symport (periplasm)
   L-Aspartate [periplasm] + H+ [periplasm] → L-Aspartate [cytosol] + H+ [cytosol]
   Genes: WP_077968887.1

36. Butanesulfonate transport via ABC system (periplasm)
   ATP [cytosol] + H2O [cytosol] + Butanesulfonate [periplasm] → ADP [cytosol] + Butanesulfonate [cytosol] + H+ [cytosol] + Phosphate [cytosol]
   Genes: WP_077967488.1 and WP_077967658.1 and WP_077967664.1

37. Butyrate transport via proton symport, reversible (periplasm)
   Butyrate (n-C4:0) [periplasm] + H+ [periplasm] ⇌ Butyrate (n-C4:0) [cytosol] + H+ [cytosol]
   Genes: WP_077972901.1

38. Butyrate transport via sodium symport (periplasm)
   Butyrate (n-C4:0) [periplasm] + Sodium [periplasm] → Butyrate (n-C4:0) [cytosol] + Sodium [cytosol]
   Genes: WP_077972901.1

39. Benzyl alcohol transport in via proton symport (periplasm)
   H+ [periplasm] + Benzyl alcohol [periplasm] → H+ [cytosol] + Benzyl alcohol [cytosol]

40. Benzoate transport in via proton symport (periplasm)
   H+ [periplasm] + Benzoate [periplasm] → H+ [cytosol] + Benzoate [cytosol]
   Genes: WP_077967840.1 or WP_077968119.1

41. Calcium transport via ABC system (periplasm), EC 3.6.3.8
   ATP [cytosol] + H2O [cytosol] + Calcium [periplasm] → ADP [cytosol] + Calcium [cytosol] + H+ [cytosol] + Phosphate [cytosol]
   Genes: WP_077973511.1

42. Catechol transport via diffusion   periplasm
   Catechol [periplasm] ⇌ Catechol [cytosol]

43. Cellobiose transport via PEPPyr PTS
   Phosphoenolpyruvate [cytosol] + Cellobiose [extracellular space] → Pyruvate [cytosol] + 6pgg c [cytosol]

44. Pyruvate reversible transport via proton symport (periplasm)
   H+ [periplasm] + Pyruvate [periplasm] ⇌ H+ [cytosol] + Pyruvate [cytosol]
   Genes: WP_077972901.1

45. L-Cysteinylglycine (Cys-Gly) transport via ABC system (periplasm)
   ATP [cytosol] + H2O [cytosol] + Cys-Gly [periplasm] → ADP [cytosol] + Cys-Gly [cytosol] + H+ [cytosol] + Phosphate [cytosol]
   Genes: (WP_077965526.1 and WP_077965916.1 and WP_077966246.1 and WP_077966261.1 and WP_077969959.1) or (WP_077965916.1 and WP_077966246.1 and WP_077966261.1 and WP_077966267.1 and WP_077969959.1)

46. Choline transport via ABC system (periplasm)
   ATP [cytosol] + H2O [cytosol] + Choline [periplasm] → ADP [cytosol] + Choline [cytosol] + H+ [cytosol] + Phosphate [cytosol]
   Genes: WP_077970549.1 and WP_077970550.1 and WP_077973080.1

47. Chitobiose transport via PEP:Pyr PTS (periplasm)
   Phosphoenolpyruvate [cytosol] + N,N'-diacetylchitobiose [periplasm] → Diacetylchitobiose-6-phosphate [cytosol] + Pyruvate [cytosol]
   Genes: WP_077974189.1

48. CO2 transporter via diffusion (periplasm)
   CO2 [periplasm] ⇌ CO2 [cytosol]
   Genes: none (spontaneous)

49. L-carnitine transport via ABC system (periplasm)
   ATP [cytosol] + H2O [cytosol] + L-Carnitine [periplasm] → ADP [cytosol] + L-Carnitine [cytosol] + H+ [cytosol] + Phosphate [cytosol]
   Genes: WP_077970549.1 and WP_077970550.1 and WP_077973080.1

50. L-carnitine outward transport (H+ antiport)
   L-Carnitine [periplasm] + H+ [periplasm] ⇌ L-Carnitine [cytosol] + H+ [cytosol]
   Genes: WP_077963711.1 or WP_077969653.1

51. D-carnitine outward transport (H+ antiport)
   D-Carnitine [periplasm] + H+ [periplasm] ⇌ D-Carnitine [cytosol] + H+ [cytosol]
   Genes: WP_077963711.1 or WP_077969653.1

52. Crotonobetaine transport via ABC system (periplasm)
   ATP [cytosol] + H2O [cytosol] + Crotonobetaine [periplasm] → ADP [cytosol] + Crotonobetaine [cytosol] + H+ [cytosol] + Phosphate [cytosol]

53. Cronobetaine outward transport (H+ antiport)
   Crotonobetaine [periplasm] + H+ [periplasm] ⇌ Crotonobetaine [cytosol] + H+ [cytosol]
   Genes: WP_077963711.1 or WP_077969653.1

54. Cytidine transport in via proton symport (periplasm)
   Cytidine [periplasm] + H+ [periplasm] ⇌ Cytidine [cytosol] + H+ [cytosol]

55. D-alanine transport in via proton symport (periplasm)
   D-Alanine [periplasm] + H+ [periplasm] → D-Alanine [cytosol] + H+ [cytosol]

56. D-lactate transport via proton symport (periplasm)
   H+ [periplasm] + D-Lactate [periplasm] ⇌ H+ [cytosol] + D-Lactate [cytosol]
   Genes: WP_077974536.1

57. Deoxy D ribose transport via proton symport periplasm
   H+ [periplasm] + Deoxyribose [periplasm] ⇌ H+ [cytosol] + Deoxyribose [cytosol]

58. 1-deoxy-d-xyluose transport
   H+ [periplasm] + 1-deoxy-D-xylulose [periplasm] → 1-deoxy-D-xylulose [cytosol] + H+ [cytosol]

59. Ethanesulfonate transport via ABC system (periplasm)
   ATP [cytosol] + H2O [cytosol] + Ethanesulfonate [periplasm] → ADP [cytosol] + Ethanesulfonate [cytosol] + H+ [cytosol] + Phosphate [cytosol]
   Genes: WP_077967488.1 and WP_077967658.1 and WP_077967664.1

60. Ethanol reversible transport via diffusion (periplasm)
   Ethanol [periplasm] ⇌ Ethanol [cytosol]
   Genes: none (spontaneous)

61. Fatty-acid--CoA ligase (isobutanoate transport via vectoral Co-A coupling)
   ATP [cytosol] + CoA [cytosol] + H+ [periplasm] + Isobutyrate [periplasm] → AMP [cytosol] + H+ [cytosol] + Diphosphate [cytosol] + Isobutyryl-CoA [cytosol]
   Genes: WP_077964817.1

62. Fatty-acid--CoA ligase (butanoate transport via vectoral Co-A coupling)
   ATP [cytosol] + CoA [cytosol] + Butyrate (n-C4:0) [periplasm] + H+ [periplasm] → AMP [cytosol] + Butanoyl-CoA [cytosol] + H+ [cytosol] + Diphosphate [cytosol]
   Genes: WP_077964817.1

63. Fatty-acid--CoA ligase (isovalerate transport via vectoral Co-A coupling)
   ATP [cytosol] + CoA [cytosol] + H+ [periplasm] + 3-Methylbutanoic acid [periplasm] → AMP [cytosol] + H+ [cytosol] + Diphosphate [cytosol] + Isovaleryl-CoA [cytosol]
   Genes: WP_077964817.1

64. Iron (II) transport via ABC system (GTP) (periplasm)
   GTP [cytosol] + H2O [cytosol] + Fe2+ [periplasm] → Fe2+ [cytosol] + GDP [cytosol] + H+ [cytosol] + Phosphate [cytosol]
   Genes: WP_077966291.1

65. Iron (III) transport via ABC system (GTP) (periplasm)
   GTP [cytosol] + H2O [cytosol] + Fe3+ [periplasm] → Fe3+ [cytosol] + GDP [cytosol] + H+ [cytosol] + Phosphate [cytosol]
   Genes: WP_077966291.1

66. Enterochelin transport2 via ABC system periplasm
   ATP [cytosol] + Enterochelin [cytosol] + H2O [cytosol] → ADP [cytosol] + H+ [cytosol] + Phosphate [cytosol] + Enterochelin [periplasm]
   Genes: WP_077973251.1

67. Enterochelin transport (secretion)
   Enterochelin [cytosol] + H+ [periplasm] → H+ [cytosol] + Enterochelin [periplasm]
   Genes: WP_077964293.1

68. Fumarate transport via proton symport (2 H) (periplasm)
   Fumarate [periplasm] + 2 H+ [periplasm] → Fumarate [cytosol] + 2 H+ [cytosol]
   Genes: WP_077968119.1

69. D-galactarte transport via proton symport, reversible (periplasm)
   D-Galactarate [periplasm] + H+ [periplasm] ⇌ D-Galactarate [cytosol] + H+ [cytosol]
   Genes: WP_077964333.1

70. D-galactose transport in via proton symport (periplasm)
   D-Galactose [periplasm] + H+ [periplasm] → D-Galactose [cytosol] + H+ [cytosol]
   Genes: WP_077972276.1

71. D-galacturonate transport via proton symport, reversible (periplasm)
   D-Galacturonate [periplasm] + H+ [periplasm] ⇌ D-Galacturonate [cytosol] + H+ [cytosol]
   Genes: WP_077964382.1

72. D-gluconate transport via proton symport, reversible (periplasm)
   D-Gluconate [periplasm] + H+ [periplasm] ⇌ D-Gluconate [cytosol] + H+ [cytosol]
   Genes: WP_077964225.1 or WP_077965001.1 or WP_077966358.1

73. D-glucarate transport via proton symport, reversible (periplasm)
   D-Glucarate [periplasm] + H+ [periplasm] ⇌ D-Glucarate [cytosol] + H+ [cytosol]
   Genes: WP_077964333.1

74. D-glucose transport in via proton symport (periplasm)
   D-Glucose [periplasm] + H+ [periplasm] → D-Glucose [cytosol] + H+ [cytosol]
   Genes: WP_077968638.1 or WP_077972276.1

75. D-glucuronate transport via proton symport, reversible (periplasm)
   D-Glucuronate [periplasm] + H+ [periplasm] ⇌ D-Glucuronate [cytosol] + H+ [cytosol]
   Genes: WP_077964382.1

76. L-glutamate transport via proton symport, reversible (periplasm)
   L-Glutamate [periplasm] + H+ [periplasm] ⇌ L-Glutamate [cytosol] + H+ [cytosol]
   Genes: WP_077968887.1

77. 4-aminobutyrate/glutamate antiport (periplasm)
   4-Aminobutanoate [cytosol] + L-Glutamate [periplasm] ⇌ L-Glutamate [cytosol] + 4-Aminobutanoate [periplasm]

78. 4-aminobutyrate transport in via proton symport (periplasm)
   4-Aminobutanoate [periplasm] + H+ [periplasm] → 4-Aminobutanoate [cytosol] + H+ [cytosol]
   Genes: WP_077966930.1

79. Glycine betaine transport via ABC system (periplasm)
   ATP [cytosol] + H2O [cytosol] + Glycine betaine [periplasm] → ADP [cytosol] + Glycine betaine [cytosol] + H+ [cytosol] + Phosphate [cytosol]
   Genes: (WP_077963720.1 and WP_077971379.1) or (WP_077970549.1 and WP_077970550.1 and WP_077973080.1)

80. Glycine betaine transport via proton symport (periplasm)
   Glycine betaine [periplasm] + H+ [periplasm] → Glycine betaine [cytosol] + H+ [cytosol]
   Genes: WP_077963711.1

81. D-glycerate transport via proton symport, reversible (periplasm)
   (R)-Glycerate [periplasm] + H+ [periplasm] ⇌ (R)-Glycerate [cytosol] + H+ [cytosol]
   Genes: WP_077964333.1

82. Glycolate transport via proton symport, reversible (periplasm)
   Glycolate [periplasm] + H+ [periplasm] ⇌ Glycolate [cytosol] + H+ [cytosol]
   Genes: WP_077974536.1

83. Glycolate transport via sodium symport (periplasm)
   Glycolate [periplasm] + Sodium [periplasm] → Glycolate [cytosol] + Sodium [cytosol]
   Genes: WP_077972901.1

84. Glycerol transport via channel (periplasm)
   Glycerol [cytosol] ⇌ Glycerol [periplasm]
   Genes: none (spontaneous)

85. Guanosine transport in via proton symport (periplasm)
   Guanosine [periplasm] + H+ [periplasm] → Guanosine [cytosol] + H+ [cytosol]

86. Guanine transport in via proton symport (periplasm)
   Guanine [periplasm] + H+ [periplasm] → Guanine [cytosol] + H+ [cytosol]
   Genes: WP_077963587.1

87. H2O transport via diffusion (periplasm)
   H2O [periplasm] ⇌ H2O [cytosol]
   Genes: WP_077967588.1 (can also be spontaneous)

88. Hexanoate transport via proton symport, reversible (periplasm)
   H+ [periplasm] + Hexanoate (n-C6:0) [periplasm] ⇌ H+ [cytosol] + Hexanoate (n-C6:0) [cytosol]

89. L-histidine transport via ABC system (periplasm), EC 3.6.3.21
   ATP [cytosol] + H2O [cytosol] + L-Histidine [periplasm] → ADP [cytosol] + H+ [cytosol] + L-Histidine [cytosol] + Phosphate [cytosol]
   Genes: WP_077966038.1 and WP_077966505.1

90. L-histidine reversible transport via proton symport (periplasm)
   H+ [periplasm] + L-Histidine [periplasm] ⇌ H+ [cytosol] + L-Histidine [cytosol]
   Genes: WP_077973928.1

91. 3-(3-hydroxyphenyl)propionate transport via proton symport, reversible (periplasm)
   3-(3-hydroxy-phenyl)propionate [periplasm] + H+ [periplasm] ⇌ 3-(3-hydroxy-phenyl)propionate [cytosol] + H+ [cytosol]
   Genes: WP_077967847.1

92. Hypoxanthine transport in via proton symport (periplasm)
   H+ [periplasm] + Hypoxanthine [periplasm] → H+ [cytosol] + Hypoxanthine [cytosol]
   Genes: WP_077963587.1

93. L-isoleucine transport via ABC system (periplasm)
   ATP [cytosol] + H2O [cytosol] + L-Isoleucine [periplasm] → ADP [cytosol] + H+ [cytosol] + L-Isoleucine [cytosol] + Phosphate [cytosol]
   Genes: (WP_077963803.1 and WP_077971239.1 and WP_077971241.1 and WP_077971417.1 and WP_077972992.1) or (WP_077963807.1 and WP_077963809.1 and WP_077963811.1 and WP_077971232.1 and WP_077971237.1)

94. Na+/myo-inositol symporter (periplasm)
   Myo-Inositol [periplasm] + Sodium [periplasm] → Myo-Inositol [cytosol] + Sodium [cytosol]
   Genes: WP_077970140.1

95. Inosine transport in via proton symport (periplasm)
   H+ [periplasm] + Inosine [periplasm] ⇌ H+ [cytosol] + Inosine [cytosol]

96. Isethionate transport via ABC system (periplasm)
   ATP [cytosol] + H2O [cytosol] + Isethionic acid [periplasm] → ADP [cytosol] + H+ [cytosol] + Isethionic acid [cytosol] + Phosphate [cytosol]
   Genes: WP_077967488.1 and WP_077967658.1 and WP_077967664.1

97. Lactose transport via proton aniport (periplasm)
   Lactose [cytosol] + H+ [periplasm] → H+ [cytosol] + Lactose [periplasm]
   Genes: WP_077963730.1

98. L-cysteate transport via ABC system (periplasm)
   ATP [cytosol] + H2O [cytosol] + L-Cysteate [periplasm] → ADP [cytosol] + H+ [cytosol] + Phosphate [cytosol] + L-Cysteate [cytosol]
   Genes: WP_077967488.1 and WP_077967658.1 and WP_077967664.1

99. L-leucine transport via ABC system (periplasm)
   ATP [cytosol] + H2O [cytosol] + L-Leucine [periplasm] → ADP [cytosol] + H+ [cytosol] + L-Leucine [cytosol] + Phosphate [cytosol]
   Genes: (WP_077963803.1 and WP_077971239.1 and WP_077971241.1 and WP_077971417.1 and WP_077972992.1) or (WP_077963807.1 and WP_077963809.1 and WP_077963811.1 and WP_077971232.1 and WP_077971237.1)

100. L-lactate reversible transport via proton symport (periplasm)
   H+ [periplasm] + L-Lactate [periplasm] ⇌ H+ [cytosol] + L-Lactate [cytosol]
   Genes: WP_077974536.1

101. Malate transport via proton symport (2 H) (periplasm)
   2 H+ [periplasm] + L-Malate [periplasm] → 2 H+ [cytosol] + L-Malate [cytosol]
   Genes: WP_077968119.1

102. Methanol reversible transport via diffusion (periplasm)
   Methanol [periplasm] ⇌ Methanol [cytosol]
   Genes: none (spontaneous)

103. Methanesulfonate transport via ABC system (periplasm)
   ATP [cytosol] + H2O [cytosol] + Methanesulfonate [periplasm] → ADP [cytosol] + H+ [cytosol] + Methanesulfonate [cytosol] + Phosphate [cytosol]
   Genes: WP_077967488.1 and WP_077967658.1 and WP_077967664.1

104. Nitrate transport in via proton symport (periplasm)
   H+ [periplasm] + Nitrate [periplasm] → H+ [cytosol] + Nitrate [cytosol]

105. Oxaloacetate transport via proton symport 2 H  periplasm
   2 H+ [periplasm] + Oxaloacetate [periplasm] → 2 H+ [cytosol] + Oxaloacetate [cytosol]
   Genes: WP_077968119.1 or WP_077973597.1

106. Orotate transport via proton symport (2 H) (periplasm)
   2 H+ [periplasm] + Orotate [periplasm] → 2 H+ [cytosol] + Orotate [cytosol]
   Genes: WP_077968119.1

107. Oxalate:Formate antiporter (periplasm)
   Formate [cytosol] + Oxalate [periplasm] ⇌ Oxalate [cytosol] + Formate [periplasm]
   Genes: WP_077965644.1

108. Phosphatidate transport via ABC system (n-C12:0, periplasm)
   ATP [cytosol] + H2O [cytosol] + 1,2-didodecanoyl-sn-glycerol 3-phosphate [cytosol] → ADP [cytosol] + H+ [cytosol] + Phosphate [cytosol] + 1,2-didodecanoyl-sn-glycerol 3-phosphate [periplasm]
   Genes: WP_077967174.1 or WP_077973376.1

109. Phosphatidate transport via ABC system (n-C14:0, periplasm)
   ATP [cytosol] + H2O [cytosol] + 1,2-ditetradecanoyl-sn-glycerol 3-phosphate [cytosol] → ADP [cytosol] + H+ [cytosol] + Phosphate [cytosol] + 1,2-ditetradecanoyl-sn-glycerol 3-phosphate [periplasm]
   Genes: WP_077967174.1 or WP_077973376.1

110. Phosphatidate transport via ABC system (n-C14:1, periplasm)
   ATP [cytosol] + H2O [cytosol] + 1,2-ditetradec-7-enoyl-sn-glycerol 3-phosphate [cytosol] → ADP [cytosol] + H+ [cytosol] + Phosphate [cytosol] + 1,2-ditetradec-7-enoyl-sn-glycerol 3-phosphate [periplasm]
   Genes: WP_077967174.1 or WP_077973376.1

111. Phosphatidate transport via ABC system (n-C16:0, periplasm)
   ATP [cytosol] + H2O [cytosol] + 1,2-dihexadecanoyl-sn-glycerol 3-phosphate [cytosol] → ADP [cytosol] + H+ [cytosol] + Phosphate [cytosol] + 1,2-dihexadecanoyl-sn-glycerol 3-phosphate [periplasm]
   Genes: WP_077967174.1 or WP_077973376.1

112. Phosphatidate transport via ABC system (n-C16:1, periplasm)
   ATP [cytosol] + H2O [cytosol] + 1,2-dihexadec-9-enoyl-sn-glycerol 3-phosphate [cytosol] → ADP [cytosol] + H+ [cytosol] + Phosphate [cytosol] + 1,2-dihexadec-9-enoyl-sn-glycerol 3-phosphate [periplasm]
   Genes: WP_077967174.1 or WP_077973376.1

113. Phosphatidate transport via ABC system (n-C18:0, periplasm)
   ATP [cytosol] + H2O [cytosol] + 1,2-dioctadecanoyl-sn-glycerol 3-phosphate [cytosol] → ADP [cytosol] + H+ [cytosol] + Phosphate [cytosol] + 1,2-dioctadecanoyl-sn-glycerol 3-phosphate [periplasm]
   Genes: WP_077967174.1 or WP_077973376.1

114. Phosphatidate transport via ABC system (n-C18:1, periplasm)
   ATP [cytosol] + H2O [cytosol] + 1,2-dioctadec-11-enoyl-sn-glycerol 3-phosphate [cytosol] → ADP [cytosol] + H+ [cytosol] + Phosphate [cytosol] + 1,2-dioctadec-11-enoyl-sn-glycerol 3-phosphate [periplasm]
   Genes: WP_077967174.1 or WP_077973376.1

115. Phenylacetic acid transport via sodium symport MSF
   Sodium [periplasm] + Phenylacetic acid [periplasm] ⇌ Sodium [cytosol] + Phenylacetic acid [cytosol]

116. Phosphatidylethanolamine transport via ABC system (n-C12:0, periplasm)
   ATP [cytosol] + H2O [cytosol] + Phosphatidylethanolamine (didodecanoyl, n-C12:0) [cytosol] → ADP [cytosol] + H+ [cytosol] + Phosphate [cytosol] + Phosphatidylethanolamine (didodecanoyl, n-C12:0) [periplasm]
   Genes: WP_077967174.1 or WP_077968055.1 or WP_077973376.1

117. Phosphatidylethanolamine transport via ABC system (n-C14:0, periplasm)
   ATP [cytosol] + H2O [cytosol] + Phosphatidylethanolamine (ditetradecanoyl, n-C14:0) [cytosol] → ADP [cytosol] + H+ [cytosol] + Phosphate [cytosol] + Phosphatidylethanolamine (ditetradecanoyl, n-C14:0) [periplasm]
   Genes: WP_077967174.1 or WP_077973376.1

118. Phosphatidylethanolamine transport via ABC system (n-C14:1, periplasm)
   ATP [cytosol] + H2O [cytosol] + Phosphatidylethanolamine (ditetradec-7-enoyl, n-C14:1) [cytosol] → ADP [cytosol] + H+ [cytosol] + Phosphate [cytosol] + Phosphatidylethanolamine (ditetradec-7-enoyl, n-C14:1) [periplasm]
   Genes: WP_077967174.1 or WP_077973376.1

119. Phosphatidylethanolamine transport via ABC system (n-C16:0, periplasm)
   ATP [cytosol] + H2O [cytosol] + Phosphatidylethanolamine (dihexadecanoyl, n-C16:0) [cytosol] → ADP [cytosol] + H+ [cytosol] + Phosphate [cytosol] + Phosphatidylethanolamine (dihexadecanoyl, n-C16:0) [periplasm]
   Genes: WP_077967174.1 or WP_077968055.1 or WP_077973376.1

120. Phosphatidylethanolamine transport via ABC system (n-C16:1, periplasm)
   ATP [cytosol] + H2O [cytosol] + Phosphatidylethanolamine (dihexadec-9enoyl, n-C16:1) [cytosol] → ADP [cytosol] + H+ [cytosol] + Phosphate [cytosol] + Phosphatidylethanolamine (dihexadec-9enoyl, n-C16:1) [periplasm]
   Genes: WP_077967174.1 or WP_077968055.1 or WP_077973376.1

121. Phosphatidylethanolamine transport via ABC system (n-C18:0, periplasm)
   ATP [cytosol] + H2O [cytosol] + Phosphatidylethanolamine (dioctadecanoyl, n-C18:0) [cytosol] → ADP [cytosol] + H+ [cytosol] + Phosphate [cytosol] + Phosphatidylethanolamine (dioctadecanoyl, n-C18:0) [periplasm]
   Genes: WP_077967174.1 or WP_077968055.1 or WP_077973376.1

122. Phosphatidylethanolamine transport via ABC system (n-C18:1, periplasm)
   ATP [cytosol] + H2O [cytosol] + Phosphatidylethanolamine (dioctadec-11-enoyl, n-C18:1) [cytosol] → ADP [cytosol] + H+ [cytosol] + Phosphate [cytosol] + Phosphatidylethanolamine (dioctadec-11-enoyl, n-C18:1) [periplasm]
   Genes: WP_077967174.1 or WP_077968055.1 or WP_077973376.1

123. Phosphatidylglycerol transport via ABC system (n-C12:0, periplasm)
   ATP [cytosol] + H2O [cytosol] + Phosphatidylglycerol (didodecanoyl, n-C12:0) [cytosol] → ADP [cytosol] + H+ [cytosol] + Phosphate [cytosol] + Phosphatidylglycerol (didodecanoyl, n-C12:0) [periplasm]
   Genes: WP_077967174.1 or WP_077973376.1

124. Phosphatidylglycerol transport via ABC system (n-C14:0, periplasm)
   ATP [cytosol] + H2O [cytosol] + Phosphatidylglycerol (ditetradecanoyl, n-C14:0) [cytosol] → ADP [cytosol] + H+ [cytosol] + Phosphate [cytosol] + Phosphatidylglycerol (ditetradecanoyl, n-C14:0) [periplasm]
   Genes: WP_077967174.1 or WP_077973376.1

125. Phosphatidylglycerol transport via ABC system (n-C14:1, periplasm)
   ATP [cytosol] + H2O [cytosol] + Phosphatidylglycerol (ditetradec-7-enoyl, n-C14:1) [cytosol] → ADP [cytosol] + H+ [cytosol] + Phosphate [cytosol] + Phosphatidylglycerol (ditetradec-7-enoyl, n-C14:1) [periplasm]
   Genes: WP_077967174.1 or WP_077973376.1

126. Phosphatidylglycerol transport via ABC system (n-C16:0, periplasm)
   ATP [cytosol] + H2O [cytosol] + Phosphatidylglycerol (dihexadecanoyl, n-C16:0) [cytosol] → ADP [cytosol] + H+ [cytosol] + Phosphate [cytosol] + Phosphatidylglycerol (dihexadecanoyl, n-C16:0) [periplasm]
   Genes: WP_077967174.1 or WP_077973376.1

127. Phosphatidylglycerol transport via ABC system (n-C16:1, periplasm)
   ATP [cytosol] + H2O [cytosol] + Phosphatidylglycerol (dihexadec-9-enoyl, n-C16:1) [cytosol] → ADP [cytosol] + H+ [cytosol] + Phosphate [cytosol] + Phosphatidylglycerol (dihexadec-9-enoyl, n-C16:1) [periplasm]
   Genes: WP_077967174.1 or WP_077973376.1

128. Phosphatidylglycerol transport via ABC system (n-C18:0, periplasm)
   ATP [cytosol] + H2O [cytosol] + Phosphatidylglycerol (dioctadecanoyl, n-C18:0) [cytosol] → ADP [cytosol] + H+ [cytosol] + Phosphate [cytosol] + Phosphatidylglycerol (dioctadecanoyl, n-C18:0) [periplasm]
   Genes: WP_077967174.1 or WP_077973376.1

129. Phosphatidylglycerol transport via ABC system (n-C18:1, periplasm)
   ATP [cytosol] + H2O [cytosol] + Phosphatidylglycerol (dioctadec-11-enoyl, n-C18:1) [cytosol] → ADP [cytosol] + H+ [cytosol] + Phosphate [cytosol] + Phosphatidylglycerol (dioctadec-11-enoyl, n-C18:1) [periplasm]
   Genes: WP_077967174.1 or WP_077973376.1

130. Phosphatidylglycerophosphate transport via ABC system (n-C12:0, periplasm)
   ATP [cytosol] + H2O [cytosol] + Phosphatidylglycerophosphate (didodecanoyl, n-C12:0) [cytosol] → ADP [cytosol] + H+ [cytosol] + Phosphate [cytosol] + Phosphatidylglycerophosphate (didodecanoyl, n-C12:0) [periplasm]
   Genes: WP_077967174.1 or WP_077968055.1 or WP_077973376.1

131. Phosphatidylglycerophosphate transport via ABC system (n-C14:0, periplasm)
   ATP [cytosol] + H2O [cytosol] + Phosphatidylglycerophosphate (ditetradecanoyl, n-C14:0) [cytosol] → ADP [cytosol] + H+ [cytosol] + Phosphate [cytosol] + Phosphatidylglycerophosphate (ditetradecanoyl, n-C14:0) [periplasm]
   Genes: WP_077967174.1 or WP_077973376.1

132. Phosphatidylglycerophosphate transport via ABC system (n-C14:1, periplasm)
   ATP [cytosol] + H2O [cytosol] + Phosphatidylglycerophosphate (ditetradec-7-enoyl, n-C14:1) [cytosol] → ADP [cytosol] + H+ [cytosol] + Phosphate [cytosol] + Phosphatidylglycerophosphate (ditetradec-7-enoyl, n-C14:1) [periplasm]
   Genes: WP_077967174.1 or WP_077973376.1

133. Phosphatidylglycerophosphate transport via ABC system (n-C16:0, periplasm)
   ATP [cytosol] + H2O [cytosol] + Phosphatidylglycerophosphate (dihexadecanoyl, n-C16:0) [cytosol] → ADP [cytosol] + H+ [cytosol] + Phosphate [cytosol] + Phosphatidylglycerophosphate (dihexadecanoyl, n-C16:0) [periplasm]
   Genes: WP_077967174.1 or WP_077968055.1 or WP_077973376.1

134. Phosphatidylglycerophosphate transport via ABC system (n-C18:0, periplasm)
   ATP [cytosol] + H2O [cytosol] + Phosphatidylglycerophosphate (dioctadecanoyl, n-C18:0) [cytosol] → ADP [cytosol] + H+ [cytosol] + Phosphate [cytosol] + Phosphatidylglycerophosphate (dioctadecanoyl, n-C18:0) [periplasm]
   Genes: WP_077967174.1 or WP_077968055.1 or WP_077973376.1

135. Protoheme transport via ABC system (periplasm), EC 3.6.3.41
   ATP [cytosol] + H2O [cytosol] + Protoheme [cytosol] → ADP [cytosol] + H+ [cytosol] + Phosphate [cytosol] + Protoheme [periplasm]

136. Inorganic diphosphatase (one proton translocation) (periplasm), EC 3.6.1.1
   H2O [cytosol] + Diphosphate [cytosol] → 2 Phosphate [cytosol] + H+ [periplasm]
   Genes: WP_077966671.1

137. H+/Propionate symporter (periplasm)
   H+ [periplasm] + Propionate (n-C3:0) [periplasm] → H+ [cytosol] + Propionate (n-C3:0) [cytosol]
   Genes: WP_077972901.1

138. Na+/Propionate symporter (periplasm)
   Sodium [periplasm] + Propionate (n-C3:0) [periplasm] → Sodium [cytosol] + Propionate (n-C3:0) [cytosol]
   Genes: WP_077972901.1

139. L-proline transport via ABC system (periplasm)
   ATP [cytosol] + H2O [cytosol] + L-Proline [periplasm] → ADP [cytosol] + H+ [cytosol] + Phosphate [cytosol] + L-Proline [cytosol]
   Genes: WP_077970549.1 and WP_077970550.1 and WP_077973080.1

140. L-proline reversible transport via proton symport (periplasm)
   H+ [periplasm] + L-Proline [periplasm] ⇌ H+ [cytosol] + L-Proline [cytosol]
   Genes: WP_077963711.1 or WP_077969653.1

141. L-Prolinylglycine (Pro-Gly) transport via ABC system (periplasm)
   ATP [cytosol] + H2O [cytosol] + L-Prolinylglycine [periplasm] → ADP [cytosol] + H+ [cytosol] + Phosphate [cytosol] + L-Prolinylglycine [cytosol]
   Genes: (WP_077965526.1 and WP_077965916.1 and WP_077966246.1 and WP_077966261.1 and WP_077969959.1) or (WP_077965916.1 and WP_077966246.1 and WP_077966261.1 and WP_077966267.1 and WP_077969959.1)

142. Putrescine transport via ABC system (periplasm), EC 3.6.3.31
   ATP [cytosol] + H2O [cytosol] + Putrescine [periplasm] → ADP [cytosol] + H+ [cytosol] + Phosphate [cytosol] + Putrescine [cytosol]
   Genes: WP_077969869.1

143. Putrescine transport in via proton symport
   H+ [periplasm] + Putrescine [periplasm] → H+ [cytosol] + Putrescine [cytosol]
   Genes: WP_077966299.1

144. Pyruvate transport via sodium symport
   Sodium [periplasm] + Pyruvate [periplasm] → Sodium [cytosol] + Pyruvate [cytosol]
   Genes: WP_077972901.1

145. D-ribose transport via ABC system (periplasm), EC 3.6.3.17
   ATP [cytosol] + H2O [cytosol] + D-Ribose [periplasm] → ADP [cytosol] + H+ [cytosol] + Phosphate [cytosol] + D-Ribose [cytosol]
   Genes: WP_077973985.1 or (WP_077972288.1 and WP_077972289.1 and WP_077972290.1)

146. Salmochelin S4 transport via ABC system periplasm
   ATP [cytosol] + H2O [cytosol] + Salmochelin-S4 [cytosol] → ADP [cytosol] + H+ [cytosol] + Phosphate [cytosol] + Salmochelin-S4 [periplasm]
   Genes: WP_077973251.1

147. Salicin transport via PEPPyr  periplasm
   Phosphoenolpyruvate [cytosol] + Salicin [periplasm] → Pyruvate [cytosol] + Salicin 6-phosphate [cytosol]

148. Shikimate transport in via proton symport (periplasm)
   H+ [periplasm] + Shikimate [periplasm] → H+ [cytosol] + Shikimate [cytosol]
   Genes: WP_077968030.1

149. Sulfoacetate transport via ABC system (periplasm)
   ATP [cytosol] + H2O [cytosol] + Sulfoacetate [periplasm] → ADP [cytosol] + H+ [cytosol] + Phosphate [cytosol] + Sulfoacetate [cytosol]
   Genes: WP_077967488.1 and WP_077967658.1 and WP_077967664.1

150. D Tartrate facilitated transport periplasm
   D-tartrate [periplasm] ⇌ D-tartrate [cytosol]

151. Taurine transport via ABC system (periplasm), EC 3.6.3.36
   ATP [cytosol] + H2O [cytosol] + Taurine [periplasm] → ADP [cytosol] + H+ [cytosol] + Phosphate [cytosol] + Taurine [cytosol]
   Genes: WP_077967488.1 and WP_077967658.1 and WP_077967664.1

152. L-tyrosine reversible transport via proton symport (periplasm)
   H+ [periplasm] + L-Tyrosine [periplasm] ⇌ H+ [cytosol] + L-Tyrosine [cytosol]
   Genes: WP_077973928.1

153. UHBZ1t LPAREN pp RPAREN
   H+ [periplasm] + 4-Hydroxybenzoate [periplasm] ⇌ 4-Hydroxybenzoate [cytosol] + H+ [cytosol]
   Genes: WP_077967847.1

154. Uracil transport in via proton symport (periplasm)
   H+ [periplasm] + Uracil [periplasm] → H+ [cytosol] + Uracil [cytosol]
   Genes: WP_077964538.1

155. Urea transport via facilitate diffusion (periplasm)
   Urea [periplasm] ⇌ Urea [cytosol]
   Genes: WP_077974318.1

156. Uridine transport in via proton symport (periplasm)
   H+ [periplasm] + Uridine [periplasm] ⇌ H+ [cytosol] + Uridine [cytosol]

157. L-valine transport via ABC system (periplasm)
   ATP [cytosol] + H2O [cytosol] + L-Valine [periplasm] → ADP [cytosol] + H+ [cytosol] + Phosphate [cytosol] + L-Valine [cytosol]
   Genes: (WP_077963803.1 and WP_077971239.1 and WP_077971241.1 and WP_077971417.1 and WP_077972992.1) or (WP_077963807.1 and WP_077963809.1 and WP_077963811.1 and WP_077971232.1 and WP_077971237.1)

158. L-arabinose transport via proton symport (periplasm)
   L-Arabinose [periplasm] + H+ [periplasm] ⇌ L-Arabinose [cytosol] + H+ [cytosol]
   Genes: WP_077972276.1

159. L-arabinose transport via proton antiport (periplasm)
   L-Arabinose [cytosol] + H+ [periplasm] → H+ [cytosol] + L-Arabinose [periplasm]
   Genes: WP_077963730.1

160. Arsenate reversible transport via symport (periplasm)
   H+ [periplasm] + Arsenate [periplasm] ⇌ Arsenate [cytosol] + H+ [cytosol]
   Genes: WP_077968800.1

161. Arsenate transporter via sodium antiport (periplasm)
   Arsenate [cytosol] + Sodium [periplasm] → Sodium [cytosol] + Arsenate [periplasm]
   Genes: WP_077972886.1

162. L-cysteine uptake via ABC system (periplasm), EC 3.6.3.21
   ATP [cytosol] + H2O [cytosol] + L-Cysteine [periplasm] → ADP [cytosol] + L-Cysteine [cytosol] + H+ [cytosol] + Phosphate [cytosol]
   Genes: WP_077965094.1 and WP_077965233.1 and WP_077966038.1

163. L-cysteine export via facilitated transport
   L-Cysteine [cytosol] → L-Cysteine [periplasm]
   Genes: WP_077966813.1

164. D-arabinose transport via proton symport (periplasm)
   H+ [periplasm] + D Arabinose [periplasm] → H+ [cytosol] + D Arabinose [cytosol]
   Genes: WP_077972276.1

165. D-arabinose transport via proton antiport (periplasm)
   H+ [periplasm] + D Arabinose [cytosol] → H+ [cytosol] + D Arabinose [periplasm]
   Genes: WP_077963730.1 or WP_077968782.1

166. Glutathione export via ABC system (cytoplasm to periplasm)
   ATP [cytosol] + Reduced glutathione [cytosol] + H2O [cytosol] → ADP [cytosol] + H+ [cytosol] + Phosphate [cytosol] + Reduced glutathione [periplasm]

167. Reduced glutathione via ABC system (periplasm)
   ATP [cytosol] + H2O [cytosol] + Reduced glutathione [periplasm] → ADP [cytosol] + Reduced glutathione [cytosol] + H+ [cytosol] + Phosphate [cytosol]
   Genes: WP_077963607.1 and WP_077964148.1 and WP_077965526.1 and WP_077965916.1

168. L-lysine transport via ABC system (periplasm), EC 3.6.3.21
   ATP [cytosol] + H2O [cytosol] + L-Lysine [periplasm] → ADP [cytosol] + H+ [cytosol] + L-Lysine [cytosol] + Phosphate [cytosol]
   Genes: WP_077966038.1 and WP_077966505.1

169. L-lysine transport out via proton antiport (cytoplasm to periplasm)
   L-Lysine [cytosol] + H+ [periplasm] → H+ [cytosol] + L-Lysine [periplasm]
   Genes: WP_077971670.1

170. Melibiose transport in via symport (periplasm)
   H+ [periplasm] + Melibiose [periplasm] → H+ [cytosol] + Melibiose [cytosol]

171. Melibiose transport in via antiport (periplasm)
   Melibiose [cytosol] + H+ [periplasm] → H+ [cytosol] + Melibiose [periplasm]
   Genes: WP_077963730.1

172. Succinate transport via proton symport (2 H) (periplasm)
   2 H+ [periplasm] + Succinate [periplasm] → 2 H+ [cytosol] + Succinate [cytosol]
   Genes: WP_077968119.1

173. Succinate transport out via proton antiport (periplasm)
   Succinate [cytosol] + H+ [periplasm] → H+ [cytosol] + Succinate [periplasm]

174. L-threonine transport via ABC system (periplasm)
   ATP [cytosol] + H2O [cytosol] + L-Threonine [periplasm] → ADP [cytosol] + H+ [cytosol] + Phosphate [cytosol] + L-Threonine [cytosol]
   Genes: WP_077963803.1 and WP_077971239.1 and WP_077971241.1 and WP_077971417.1 and WP_077972992.1

175. L-threonine efflux transport via proton antiport (periplasm)
   L-Threonine [cytosol] + H+ [periplasm] → H+ [cytosol] + L-Threonine [periplasm]
   Genes: WP_077973597.1

Subsystem: Transport, Inner Membrane